L-proline degradation into L-glutamate in Fusarium denticulatum

Class: Amino-acid degradation. Proteins placed by automatic annotation (unreviewed entries).

Sub-pathway: L-glutamate from L-proline
Step 2 of 2: L-glutamate gamma-semialdehyde dehydrogenase (EC 1.2.1.88). Genes: FDENT_9228 (A0A8H5TWD9), FDENT_3976 (A0A8H5UGX4), FDENT_7015 (A0A8H5X5A6)
  L-glutamate 5-semialdehyde + NAD(+) + H2O = L-glutamate + NADH + 2 H(+) [RHEA:30235]
